# Folate transport and metabolism - Fusobacterium canifelinum
KEGG pathway fci04981
Organism: Fusobacterium canifelinum (Prokaryotes > Bacteria > Fusobacteriota > Fusobacterium)
Derived from the reference map by orthology, which does not show that the pathway is active here.
Class: Organismal Systems > Digestive system

[Genes]
- I6I83_07195: 5-formyltetrahydrofolate cyclo-ligase [K01934; EC 6.3.3.2]
- I6I83_04010: dihydrofolate reductase [K00287; EC 1.5.1.3]
- thyA (I6I83_04005): thymidylate synthase [K00560; EC 2.1.1.45]
- I6I83_03540: homocysteine S-methyltransferase family protein [K00548; EC 2.1.1.13]
